Glycolysis in Weissella koreensis KACC 15510

Genome GCF_000219805.1 (Bacilli); 9 of 18 orthologous groups present.

- Pgi, Glucose-6-phosphate isomerase (COG0166; EC 5.3.1.9): WKK_RS05160 (WP_013989681.1, 447 aa)
- RbsK, 6-phosphofructokinase, ribokinase family (COG0524; EC 2.7.1.11): WKK_RS02190 (WP_013989313.1, 317 aa), WKK_RS03085 (WP_006846052.1, 311 aa)
- Fba, Fructose bisphosphate aldolase, class II (COG0191; EC 4.1.2.13): WKK_RS00290 (WP_013989093.1, 293 aa)
- TpiA, Triosephosphate isomerase (COG0149; EC 5.3.1.1): WKK_RS05295 (WP_238530577.1, 269 aa)
- GapA, Glyceraldehyde-3-phosphate dehydrogenase (COG0057; EC 1.2.1.12): WKK_RS05330 (WP_006845084.1, 336 aa)
- Pgk, 3-phosphoglycerate kinase (COG0126; EC 2.7.2.3): WKK_RS05335 (WP_013989695.1, 407 aa)
- GpmA, Phosphoglycerate mutase, BPG-dependent (COG0588; EC 5.4.2.11): WKK_RS02305 (WP_006845893.1, 239 aa)
- Eno, Enolase (COG0148; EC 4.2.1.11): WKK_RS05300 (WP_006845079.1, 443 aa)
- PykF, Pyruvate kinase (COG0469; EC 2.7.1.40): WKK_RS01710 (WP_006845795.1, 472 aa)
Not found in this genome: Glk (COG0837), Hxk (COG5026), OxdD (COG2140), PfkA (COG0205), Pfk2 (COG4809), Fba1 (COG3588), FbaB (COG1830), GpmI (COG0696), ApgM (COG3635)
